A KEGG organism pathway
Organism: Sulfurospirillum sp. 1612 (Prokaryotes > Bacteria > Campylobacterota > Sulfurospirillum)
The steps and any description are KEGG's general ones. This genome's genes are matched to them by orthology.
Only part of this genome's gene assignments is listed here.

## Reactions
- Toluene => Benzyl alcohol. Benzyl alcohol + 2 Oxidized ferredoxin + H2O <=> Toluene + Oxygen + 2 Reduced ferredoxin + 2 H+ (R02550, EC 1.14.15.26, 1.14.13.-). Catalysed by toluene methyl-monooxygenase electron transfer component: SFB89_01655.

Name of this pathway: Toluene degradation - Sulfurospirillum sp. 1612
KEGG pathway sulu00623
Class: Metabolism > Xenobiotics biodegradation and metabolism
